Purine nucleoside salvage in Pseudomonas syringae pv. coryli

Class: Purine metabolism. Proteins placed by automatic annotation (unreviewed entries).

Member: S-methyl-5'-thioinosine phosphorylase (EC 2.4.2.44). Genes: ALO75_02663 (A0A0P9P0Z9)
  S-methyl-5'-thioinosine + phosphate = 5-(methylsulfanyl)-alpha-D-ribose 1-phosphate + hypoxanthine [RHEA:30643]
